Vitamin B12 metabolism in Bacteroides uniformis ERR2230141
Subsystem of AGORA2 Bacteroides uniformis ERR2230141, a genome-scale metabolic model of Bacteroides uniformis ERR2230141, version 2.01. It holds 21 reactions and 11 genes.

- Adenosyl cobyrinate diamide + 4 ATP + 4 L-glutamine + 4 H2O => adenosyl-cobyric acid + 4 ADP + 4 L-glutamate + 4 H+ + 4 phosphate in the cytosol. adenosylcobyric acid synthase (glutamine-hydrolysing) (EC 6.3.5.10), encoded by ERR2230141.contigs.RAST.CDS.956. MetaNetX MNXR81554.
- adenosyl-cobyric acid + 1-Aminopropan-2-ol + ATP => Adenosyl cobinamide + ADP + H+ + phosphate in the cytosol. adenosylcobinamide-phosphate synthase (EC 6.3.1.10), encoded by ERR2230141.contigs.RAST.CDS.958. MetaNetX MNXR81553.
- Adenosyl cobinamide + ATP => Adenosyl cobinamide phosphate + ADP + H+ in the cytosol. Adenosyl cobinamide kinase (EC 2.7.1.156), encoded by ERR2230141.contigs.RAST.CDS.964. MetaNetX MNXR81559.
- Adenosyl cobinamide phosphate + GTP + H+ => Adenosine-GDP-cobinamide + Diphosphate in the cytosol. Adenosyl cobinamide phosphate guanyltransferase (EC 2.7.1.156), encoded by ERR2230141.contigs.RAST.CDS.964. MetaNetX MNXR356.
- Adenosine-GDP-cobinamide + N1-(alpha-D-ribosyl)-5,6-dimethylbenzimidazole => Adenosylcobalamin + GMP + H+ in the cytosol. Adenosylcobalamin 5-phosphate synthase (EC 3.1.3.73), encoded by ERR2230141.contigs.RAST.CDS.962. MetaNetX MNXR81563.
- Adenosyl cobinamide + GTP => Adenosyl cobinamide phosphate + GDP + H+ in the cytosol. Adenosyl cobinamide kinase (GTP) (EC 2.7.1.156), encoded by ERR2230141.contigs.RAST.CDS.964. MetaNetX MNXR85460.
- ATP + Cobinamide + H+ <=> Adenosyl cobinamide + triphosphate(5-) in the cytosol. Cobinamide adenyltransferase (EC 2.5.1.17), no gene assigned. MetaNetX MNXR81868.
- adenosyl-cobyric acid + D-1-Aminopropan-2-ol O-phosphate + ATP => Adenosyl cobinamide phosphate + ADP + H+ + phosphate in the cytosol. adenosylcobinamide-phosphate synthase (EC 6.3.1.10), encoded by ERR2230141.contigs.RAST.CDS.958. MetaNetX MNXR469.
- cobalt-precorrin 8 <=> Cobyrinate in the cytosol. precorrin-8X methylmutase (EC 5.4.1.2), encoded by ERR2230141.contigs.RAST.CDS.927. MetaNetX MNXR82041.
- 2 S-Adenosyl-L-methionine + Coproporphyrinogen III => 2 CO2 + 2 5-Deoxyadenosine + 2 L-methionine + Protoporphyrinogen IX in the cytosol. Oxygen Independent coproporphyrinogen-III oxidase (EC 1.3.99.22), no gene assigned. MetaNetX MNXR1273.
- S-Adenosyl-L-methionine + Precorrin 3B => S-Adenosyl-L-homocysteine + 3 H+ + Precorrin 4 in the cytosol. precorrin-3B C17-methyltransferase (EC 2.1.1.131), encoded by ERR2230141.contigs.RAST.CDS.927. MetaNetX MNXR4114.
- S-Adenosyl-L-methionine + Precorrin 4 => S-Adenosyl-L-homocysteine + H+ + Precorrin 5 in the cytosol. precorrin-4 C11-methyltransferase (EC 2.1.1.133), encoded by ERR2230141.contigs.RAST.CDS.925. MetaNetX MNXR4113.
- S-Adenosyl-L-methionine + dihydrosirohydrochlorin => S-Adenosyl-L-homocysteine + H+ + Precorrin 3 A in the cytosol. precorrin-2 C20-methyltransferase (EC 2.1.1.130), encoded by ERR2230141.contigs.RAST.CDS.914. MetaNetX MNXR4115.
- H+ + Precorrin 8 => Hydrogenobyrinate in the cytosol. precorrin-8X methylmutase (EC 5.4.1.2), encoded by ERR2230141.contigs.RAST.CDS.927. MetaNetX MNXR83577.
- N1-(5-Phospho-alpha-D-ribosyl)-5,6-dimethylbenzimidazole + H2O => phosphate + N1-(alpha-D-ribosyl)-5,6-dimethylbenzimidazole in the cytosol. alpha-ribazole 5-phosphate phosphatase (EC 3.1.3.-), encoded by ERR2230141.contigs.RAST.CDS.961. MetaNetX MNXR4671.
- Co2+ + sirohydrochlorin => cobalt-precorrin 2 + H+ in the cytosol. sirohydrochlorin cobaltochelatase, irreversible (EC 4.99.1.3), encoded by ERR2230141.contigs.RAST.CDS.929 or ERR2230141.contigs.RAST.CDS.936. MetaNetX MNXR85382.
- S-Adenosyl-L-methionine + cobalt-precorrin 2 => S-Adenosyl-L-homocysteine + cobalt-precorrin 3 + H+ in the cytosol. precorrin-2 C20-methyltransferase (EC 2.1.1.130), encoded by ERR2230141.contigs.RAST.CDS.914. MetaNetX MNXR82029.
- S-Adenosyl-L-methionine + cobalt-precorrin 3 => S-Adenosyl-L-homocysteine + cobalt-precorrin 4 in the cytosol. precorrin-3B C17-methyltransferase (EC 2.1.1.131), encoded by ERR2230141.contigs.RAST.CDS.927. MetaNetX MNXR68567.
- S-Adenosyl-L-methionine + cobalt-precorrin 4 => S-Adenosyl-L-homocysteine + cobalt-precorrin 5 + H+ in the cytosol. precorrin-4 C11-methyltransferase (EC 2.1.1.133), encoded by ERR2230141.contigs.RAST.CDS.925. MetaNetX MNXR68568.
- Fe2+ + sirohydrochlorin => 3 H+ + Siroheme in the cytosol. sirohydrochlorin ferrochelatase (EC 2.1.1.107, 1.3.1.76, 4.99.1.4), encoded by ERR2230141.contigs.RAST.CDS.936. MetaNetX MNXR69900.
- H+ + L-Threonine O-3-phosphate => D-1-Aminopropan-2-ol O-phosphate + CO2 in the cytosol. threonine-phosphate decarboxylase (EC 4.1.1.81), encoded by ERR2230141.contigs.RAST.CDS.957. MetaNetX MNXR5061.

Genes: ERR2230141.contigs.RAST.CDS.964, ERR2230141.contigs.RAST.CDS.958, ERR2230141.contigs.RAST.CDS.956, ERR2230141.contigs.RAST.CDS.962, ERR2230141.contigs.RAST.CDS.914, ERR2230141.contigs.RAST.CDS.927, ERR2230141.contigs.RAST.CDS.925, ERR2230141.contigs.RAST.CDS.961, ERR2230141.contigs.RAST.CDS.929, ERR2230141.contigs.RAST.CDS.936, ERR2230141.contigs.RAST.CDS.957